Organism: Ligilactobacillus pobuzihii. Proteins placed by automatic annotation (unreviewed entries).

Sub-pathway: D-alanine from L-alanine
Step 1 of 1: alanine racemase (EC 5.1.1.1). Genes: IV66_GL000437 (A0A0R2LDY6)
  L-alanine = D-alanine [RHEA:20249]

Pathway: D-alanine biosynthesis (amino-acid biosynthesis) in Ligilactobacillus pobuzihii.
